Pathway: Terpenoid backbone biosynthesis - Prevotella fusca
KEGG pathway pfus00900
Organism: Prevotella fusca (Prokaryotes > Bacteria > Bacteroidota > Prevotella)
The steps and any description are KEGG's general ones. This genome's genes are matched to them by orthology.
Class: Metabolism > Metabolism of terpenoids and polyketides

[C5 isoprenoid biosynthesis, non-mevalonate pathway (module M00096, partly present)]
1. D-Glyceraldehyde 3-phosphate + Pyruvate <=> 1-Deoxy-D-xylulose 5-phosphate. Pyruvate + D-Glyceraldehyde 3-phosphate <=> 1-Deoxy-D-xylulose 5-phosphate + CO2 (R05636, EC 2.2.1.7). Catalysed by 1-deoxy-D-xylulose-5-phosphate synthase: ADJ77_00625.
2. 1-Deoxy-D-xylulose 5-phosphate => 2-C-Methyl-D-erythritol 4-phosphate. 2-C-Methyl-D-erythritol 4-phosphate + NADP+ <=> 1-Deoxy-D-xylulose 5-phosphate + NADPH + H+ (R05688, EC 1.1.1.267). Catalysed by 1-deoxy-D-xylulose-5-phosphate reductoisomerase: ADJ77_05125.
3. 2-C-Methyl-D-erythritol 4-phosphate => 4-(Cytidine 5'-diphospho)-2-C-methyl-D-erythritol. 2-C-Methyl-D-erythritol 4-phosphate + CTP <=> 4-(Cytidine 5'-diphospho)-2-C-methyl-D-erythritol + Diphosphate (R05633, EC 2.7.7.60). Catalysed by 2-C-methyl-D-erythritol 4-phosphate cytidylyltransferase: ADJ77_05655.
4. 4-(Cytidine 5'-diphospho)-2-C-methyl-D-erythritol => 2-Phospho-4-(cytidine 5'-diphospho)-2-C-methyl-D-erythritol. 4-(Cytidine 5'-diphospho)-2-C-methyl-D-erythritol + ATP <=> 2-Phospho-4-(cytidine 5'-diphospho)-2-C-methyl-D-erythritol + ADP (R05634, EC 2.7.1.148). Catalysed by 4-diphosphocytidyl-2-C-methyl-D-erythritol kinase: ADJ77_09055.
5. 2-Phospho-4-(cytidine 5'-diphospho)-2-C-methyl-D-erythritol => 2-C-Methyl-D-erythritol 2,4-cyclodiphosphate. 2-Phospho-4-(cytidine 5'-diphospho)-2-C-methyl-D-erythritol <=> 2-C-Methyl-D-erythritol 2,4-cyclodiphosphate + CMP (R05637, EC 4.6.1.12). Catalysed by 2-C-methyl-D-erythritol 2,4-cyclodiphosphate synthase: ADJ77_01300.
6. 2-C-Methyl-D-erythritol 2,4-cyclodiphosphate => 1-Hydroxy-2-methyl-2-butenyl 4-diphosphate. 2-C-Methyl-D-erythritol 2,4-cyclodiphosphate + 2 Reduced ferredoxin <=> 1-Hydroxy-2-methyl-2-butenyl 4-diphosphate + H2O + 2 Oxidized ferredoxin (R08689, EC 1.17.7.1). Catalysed by (E)-4-hydroxy-3-methylbut-2-enyl-diphosphate synthase: ADJ77_06410. Alternatively: 1-Hydroxy-2-methyl-2-butenyl 4-diphosphate + H2O + Oxidized flavodoxin <=> 2-C-Methyl-D-erythritol 2,4-cyclodiphosphate + Reduced flavodoxin (R10859, EC 1.17.7.3). Catalysed by (E)-4-hydroxy-3-methylbut-2-enyl-diphosphate synthase: ADJ77_06410.
7. 1-Hydroxy-2-methyl-2-butenyl 4-diphosphate => Isopentenyl diphosphate. 1-Hydroxy-2-methyl-2-butenyl 4-diphosphate + 2 Reduced ferredoxin + 2 H+ <=> Isopentenyl diphosphate + 2 Oxidized ferredoxin + H2O (R05884, EC 1.17.7.4). Catalysed by 4-hydroxy-3-methylbut-2-en-1-yl diphosphate reductase: ADJ77_08175.
8. Isopentenyl diphosphate <=> Dimethylallyl diphosphate. Reaction R01123. No gene is listed for this step.

[C10-C20 isoprenoid biosynthesis, bacteria (module M00364, partly present)]
1. Dimethylallyl diphosphate + Isopentenyl diphosphate => Geranyl diphosphate. Dimethylallyl diphosphate + Isopentenyl diphosphate <=> Diphosphate + Geranyl diphosphate (R01658, EC 2.5.1.1). Catalysed by geranylgeranyl diphosphate synthase, type II: ADJ77_07750.
2. Geranyl diphosphate + Isopentenyl diphosphate => trans,trans-Farnesyl diphosphate. Geranyl diphosphate + Isopentenyl diphosphate <=> Diphosphate + trans,trans-Farnesyl diphosphate (R02003, EC 2.5.1.10). Catalysed by geranylgeranyl diphosphate synthase, type II: ADJ77_07750.
3. trans,trans-Farnesyl diphosphate + Isopentenyl diphosphate => Geranylgeranyl diphosphate. trans,trans-Farnesyl diphosphate + Isopentenyl diphosphate <=> Diphosphate + Geranylgeranyl diphosphate (R02061, EC 2.5.1.29). Catalysed by geranylgeranyl diphosphate synthase, type II: ADJ77_07750.

[Further reactions]
  1-Hydroxy-2-methyl-2-butenyl 4-diphosphate => Dimethylallyl diphosphate. Dimethylallyl diphosphate + 2 Oxidized ferredoxin + H2O <=> 1-Hydroxy-2-methyl-2-butenyl 4-diphosphate + 2 Reduced ferredoxin + 2 H+ (R08210, EC 1.17.7.4). Catalysed by 4-hydroxy-3-methylbut-2-en-1-yl diphosphate reductase: ADJ77_08175.
  trans,trans-Farnesyl diphosphate => di-trans,poly-cis-Undecaprenyl diphosphate. trans,trans-Farnesyl diphosphate + 8 Isopentenyl diphosphate <=> di-trans,poly-cis-Undecaprenyl diphosphate + 8 Diphosphate (R06447, EC 2.5.1.31). Catalysed by undecaprenyl diphosphate synthase: ADJ77_06625.
  trans,trans-Farnesyl diphosphate => all-trans-Octaprenyl diphosphate. trans,trans-Farnesyl diphosphate + 5 Isopentenyl diphosphate <=> all-trans-Octaprenyl diphosphate + 5 Diphosphate (R09248, EC 2.5.1.90). Catalysed by octaprenyl-diphosphate synthase: ADJ77_06330.
